Lipoprotein biosynthesis (signal peptide cleavage) in Methylotenera versatilis 301

Class: Protein modification. Proteins placed by automatic annotation (unreviewed entries).

Other members. Genes: lspA (M301_0540, D7DMY5)
